Organism: Yimella cx-51, genome GCF_017654605.1 (Actinomycetota); 7 of 10 orthologous groups of one pathway present.

- ThrA, Homoserine dehydrogenase (COG0460; EC 1.1.1.3): J5M86_RS10575 (WP_188060388.1, 433 aa)
- MetC, Cystathionine gamma-synthase (COG0626; EC 2.5.1.48): J5M86_RS03370 (WP_188061647.1, 390 aa), J5M86_RS04840 (WP_188060091.1, 357 aa), J5M86_RS06065 (WP_188060308.1, 391 aa)
- MET2, Homoserine O-acetyltransferase (COG2021; EC 2.3.1.31): J5M86_RS09265 (WP_188060607.1, 387 aa)
- MET17, O-acetylhomoserine sulfhydrylase (COG2873; EC 2.5.1.49): J5M86_RS09310 (WP_188060601.1, 439 aa)
- MetH1, Methionine synthase I (cobalamin-dependent), methyltransferase domain (COG0646; EC 2.1.1.13): J5M86_RS07315 (WP_188060732.1, 1271 aa)
- MetH2, Methionine synthase I, cobalamin-binding domain (COG1410; EC 2.1.1.13): J5M86_RS07315 (WP_188060732.1, 1271 aa)
- MetK, S-adenosylmethionine synthetase (COG0192; EC 2.5.1.6): J5M86_RS06620 (WP_208965118.1, 405 aa)
Not found in this genome: MetA (COG1897), MetE (COG0620), MetK2 (COG1812)

Pathway or system: Methionine biosynthesis.
